One subsystem of EMBL GEMs Sporosarcina ureae P17a, a genome-scale metabolic model of Sporosarcina ureae P17a: 12 reactions and 5 genes.
The model file names no subsystems; reactions are grouped by the subsystem or pathway that their identifiers have in BiGG, VMH, KEGG or MetaCyc, so a group may be only a fragment of its pathway.

- H2O + Two linked disacharide pentapeptide and tripeptide murein units (uncrosslinked, middle of chain) => D-Alanine + Two linked disacharide tetrapeptide and tripeptide murein units (uncrosslinked, middle of chain) in the periplasm. Murein D,D-carboxypeptidase (murein5p3p) (periplasm) (EC 3.4.16.4), encoded by WP_083031209.1 or WP_083034126.1.
- H2O + Two linked disacharide tetrapeptide and tripeptide murein units (uncrosslinked, middle of chain) => D-Alanine + Two linked disacharide tripeptide murein units (uncrosslinked, middle of chain) in the periplasm. Murein L,D-carboxypeptidase (murein4p3p) (periplasm) (EC 3.4.17.13), no gene assigned.
- 2 Undecaprenyl-diphospho-N-acetylmuramoyl-(N-acetylglucosamine)-L-ala-D-glu-meso-2,6-diaminopimeloyl-D-ala-D-ala [cytosol] => 2 H+ [cytosol] + 2 Undecaprenyl diphosphate [cytosol] + Two linked disacharide pentapeptide murein units (uncrosslinked, middle of chain) [periplasm]. Murein polymerizing transglycosylase, encoded by WP_083034912.1 or WP_083036141.1.
- Two linked disacharide pentapeptide murein units (uncrosslinked, middle of chain) => D-Alanine + Two disacharide linked murein units, pentapeptide crosslinked tetrapeptide (A2pm->D-ala) (middle of chain) in the periplasm. Murein crosslinking transpeptidase 1A:(A2pm->D-ala) (periplasm), encoded by WP_083030624.1.
- H2O + Two disacharide linked murein units, pentapeptide crosslinked tetrapeptide (A2pm->D-ala) (middle of chain) => D-Alanine + Two disacharide linked murein units, tetrapeptide corsslinked tetrapeptide (A2pm->D-ala) (middle of chain) in the periplasm. Murein D,D-carboxypeptidase (murein5px4p) (periplasm) (EC 3.4.16.4), encoded by WP_083031209.1 or WP_083034126.1.
- Two linked disacharide pentapeptide murein units (uncrosslinked, middle of chain) => D-Alanyl-D-alanine + Two disacharide linked murein units, pentapeptide corsslinked tripeptide (A2pm->A2pm) (middle of chain) in the periplasm. Murein crosslinking transpeptidase 1B:(A2pm->A2pm) (periplasm), encoded by WP_083030624.1.
- H2O + Two linked disacharide pentapeptide murein units (uncrosslinked, middle of chain) => D-Alanine + Two linked disacharide pentapeptide and tetrapeptide murein units (uncrosslinked, middle of chain) in the periplasm. Murein D,D-carboxypeptidase (murein5p5p) (periplasm) (EC 3.4.16.4), encoded by WP_083031209.1 or WP_083034126.1.
- H2O + Two linked disacharide pentapeptide and tetrapeptide murein units (uncrosslinked, middle of chain) => D-Alanine + Two linked disacharide tetrapeptide murein units (uncrosslinked, middle of chain) in the periplasm. Murein D,D-carboxypeptidase (murein5p4p) (periplasm) (EC 3.4.16.4), encoded by WP_083031209.1 or WP_083034126.1.
- H2O + Two linked disacharide tetrapeptide murein units (uncrosslinked, middle of chain) => D-Alanine + Two linked disacharide tetrapeptide and tripeptide murein units (uncrosslinked, middle of chain) in the periplasm. Murein L,D-carboxypeptidase (murein4p4p) (periplasm) (EC 3.4.17.13), no gene assigned.
- Undecaprenyl-diphospho-N-acetylmuramoyl-(N-acetylglucosamine)-L-ala-D-glu-meso-2,6-diaminopimeloyl-D-ala-D-ala [cytosol] + Two linked disacharide pentapeptide murein units (uncrosslinked, middle of chain) [periplasm] => H+ [cytosol] + Undecaprenyl diphosphate [cytosol] + Three linked disacharide pentapeptide murein units (uncrosslinked, middle of chain) [periplasm]. Murein polymerizing transglycosylase 2 (three linked units), no gene assigned.
- Three linked disacharide pentapeptide murein units (uncrosslinked, middle of chain) => 2 D-Alanine + Three disacharide linked murein units (pentapeptide crosslinked tetrapeptide (A2pm->D-ala) tetrapeptide corsslinked tetrapeptide (A2pm->D-ala)) (middle of chain) in the periplasm. Murein crosslinking transpeptidase 1A:(A2pm->D-ala) (periplasm), encoded by WP_083030624.1.
- H2O + Three disacharide linked murein units (pentapeptide crosslinked tetrapeptide (A2pm->D-ala) tetrapeptide corsslinked tetrapeptide (A2pm->D-ala)) (middle of chain) => D-Alanine + Three disacharide linked murein units (tetrapeptide crosslinked tetrapeptide (A2pm->D-ala) & tetrapeptide corsslinked tetrapeptide (A2pm->D-ala)) (middle of chain) in the periplasm. Murein D,D-carboxypeptidase (murein5px4px4p) (periplasm) (EC 3.4.16.4), encoded by WP_083031209.1 or WP_083034126.1.

Subsystem: Murein Biosynthesis